Pentose phosphate pathway in Mesobacillus selenatarsenatis SF-1

Class: Carbohydrate degradation. Proteins placed by automatic annotation (unreviewed entries).

Sub-pathway: D-ribose 5-phosphate from D-ribulose 5-phosphate (non-oxidative stage)
Step 1 of 1: ribose-5-phosphate isomerase (EC 5.3.1.6). Genes: rpiA (SAMD00020551_2861, A0A0A8X437)
  aldehydo-D-ribose 5-phosphate = D-ribulose 5-phosphate [RHEA:14657]

Sub-pathway: D-glyceraldehyde 3-phosphate and beta-D-fructose 6-phosphate from D-ribose 5-phosphate and D-xylulose 5-phosphate (non-oxidative stage)
Step 2 of 3: transaldolase (EC 2.2.1.2). Genes: tal (SAMD00020551_0847, A0A0A8X101)
  D-sedoheptulose 7-phosphate + D-glyceraldehyde 3-phosphate = D-erythrose 4-phosphate + beta-D-fructose 6-phosphate [RHEA:17053]

Sub-pathway: D-ribulose 5-phosphate from D-glucose 6-phosphate (oxidative stage)
Step 1 of 3: glucose-6-phosphate dehydrogenase (NADP(+)) (EC 1.1.1.49); glucose-6-phosphate dehydrogenase [NAD(P)(+)] (EC 1.1.1.363). Genes: zwf (SAMD00020551_4541, A0A0A8XDX7)
  D-glucose 6-phosphate + NADP(+) = 6-phospho-D-glucono-1,5-lactone + NADPH + H(+) [RHEA:15841]
Step 3 of 3: phosphogluconate dehydrogenase (NADP(+)-dependent, decarboxylating) (EC 1.1.1.44). Genes: SAMD00020551_4545 (A0A0A8X8T2)
  6-phospho-D-gluconate + NADP(+) = D-ribulose 5-phosphate + CO2 + NADPH [RHEA:10116]
